UCH proteinases

Organism: Saccharomyces cerevisiae
Source: Reactome R-SCE-5689603

Inferred computationally, by protein orthology, from the curated human pathway; names of forms and residue numbers follow that pathway's proteins.

PMID: 19243136, 16325574, 9034192, 19188440, 9521656

Part of: Deubiquitination

Steps:

1. UCHL3, SENP8 cleave NEDD8
Reaction: UCHL3,SENP8:NEDD8(1-88) + H2O -> RUB1(77-81) + UCHL3,SENP8:NEDD8
Location: cytosol
Enzyme or catalyst: UCHL3,SENP8:NEDD8(1-88), deNEDDylase activity (active unit: YUH1)
Where:
  UCHL3,SENP8:NEDD8(1-88) = complex of YUH1, RUB1(1-81)
  UCHL3,SENP8:NEDD8 = complex of RUB1(1-76), YUH1
PMID: 18782863, 10713173, 9790970
Leads on, in another pathway, to: Release of mature NEDD8 (in Neddylation)

Participating genes (2): RUB1, YUH1